Cholesterol biosynthesis in Calyptomena viridis

Class: Steroid biosynthesis. Proteins placed by automatic annotation (unreviewed entries).

Member: diphosphomevalonate decarboxylase (EC 4.1.1.33). Genes: Mvd (CALVIR_R09801, A0A851CIG2)
  (R)-5-diphosphomevalonate + ATP = isopentenyl diphosphate + ADP + CO2 + phosphate [RHEA:23732]
Member: 7-dehydrocholesterol reductase (EC 1.3.1.21). Genes: Dhcr7 (CALVIR_R11001, A0A851CHA3)
  cholesterol + NADP(+) = 7-dehydrocholesterol + NADPH + H(+) [RHEA:23984]
  7-dehydrodesmosterol + NADPH + H(+) = desmosterol + NADP(+) [RHEA:46740]
Member: Delta(14)-sterol reductase (EC 1.3.1.70). Genes: Lbr (CALVIR_R01238, A0A851CJ91)
  5alpha-cholest-8,14-dien-3beta-ol + NADPH + H(+) = 5alpha-cholest-8-en-3beta-ol + NADP(+) [RHEA:46456]
  4,4-dimethyl-8,14-cholestadien-3beta-ol + NADPH + H(+) = 4,4-dimethyl-5alpha-cholest-8-en-3beta-ol + NADP(+) [RHEA:46812]
  4,4-dimethyl-5alpha-cholesta-8,24-dien-3beta-ol + NADP(+) = 4,4-dimethyl-5alpha-cholesta-8,14,24-trien-3beta-ol + NADPH + H(+) [RHEA:18561]
